Protoporphyrin-IX biosynthesis in Pseudaquabacterium pictum

Class: Porphyrin-containing compound metabolism. Proteins placed by automatic annotation (unreviewed entries).

Sub-pathway: 5-aminolevulinate from L-glutamyl-tRNA(Glu)
Step 1 of 2: glutamyl-tRNA reductase (EC 1.2.1.70). Genes: hemA (AQPW35_30740, A0A480ARC0)
  (S)-4-amino-5-oxopentanoate + tRNA(Glu) + NADP(+) = L-glutamyl-tRNA(Glu) + NADPH + H(+) [RHEA:12344]
Step 2 of 2: glutamate-1-semialdehyde 2,1-aminomutase (EC 5.4.3.8). Genes: hemL (AQPW35_26480, A0A480ATP2)
  (S)-4-amino-5-oxopentanoate = 5-aminolevulinate [RHEA:14265]

Sub-pathway: coproporphyrinogen-III from 5-aminolevulinate
Step 1 of 4: porphobilinogen synthase (EC 4.2.1.24). Genes: hemB (AQPW35_47760, A0A480B1G0)
  2 5-aminolevulinate = porphobilinogen + 2 H2O + H(+) [RHEA:24064]
Step 2 of 4: hydroxymethylbilane synthase (EC 2.5.1.61). Genes: hemC (AQPW35_14620, A0A480ALD6)
  4 porphobilinogen + H2O = hydroxymethylbilane + 4 NH4(+) [RHEA:13185]
Step 3 of 4: uroporphyrinogen-III synthase (EC 4.2.1.75). Genes: AQPW35_14630 (A0A480AQK7)
  hydroxymethylbilane = uroporphyrinogen III + H2O [RHEA:18965]
Step 4 of 4: uroporphyrinogen decarboxylase (EC 4.1.1.37). Genes: hemE (AQPW35_43710, A0A480AWJ4)
  uroporphyrinogen III + 4 H(+) = coproporphyrinogen III + 4 CO2 [RHEA:19865]

Sub-pathway: protoporphyrinogen-IX from coproporphyrinogen-III (AdoMet route)
Step 1 of 1: coproporphyrinogen dehydrogenase (EC 1.3.98.3). Genes: hemN (AQPW35_14960, A0A480ART7)
  coproporphyrinogen III + 2 S-adenosyl-L-methionine = protoporphyrinogen IX + 2 5'-deoxyadenosine + 2 L-methionine + 2 CO2 [RHEA:15425]

Sub-pathway: protoporphyrinogen-IX from coproporphyrinogen-III (O2 route)
Step 1 of 1: coproporphyrinogen oxidase (EC 1.3.3.3). Genes: hemF (AQPW35_10140, A0A480AKK1)
  coproporphyrinogen III + O2 + 2 H(+) = protoporphyrinogen IX + 2 CO2 + 2 H2O [RHEA:18257]

Sub-pathway: protoporphyrin-IX from protoporphyrinogen-IX
Step 1 of 1. Genes: AQPW35_47770 (A0A480AXQ3)
  protoporphyrinogen IX + 3 A = protoporphyrin IX + 3 AH2 [RHEA:62000]
